A KEGG organism pathway
Organism: Aeromonas media (Prokaryotes > Bacteria > other Gammaproteobacteria > Aeromonas)
Genes are placed on KEGG's reference pathway by orthology. The organism may not use every step.
Only part of this genome's gene assignments is listed here.

[Reactions]
UDP-glucose <=> UDP-glucuronate. UDP-glucose + H2O + 2 NAD+ <=> UDP-glucuronate + 2 NADH + 2 H+ (R00286, EC 1.1.1.22). Catalysed by UDPglucose 6-dehydrogenase: B224_3392, B224_4341.
D-Glucose 1-phosphate => UDP-glucose. UTP + D-Glucose 1-phosphate <=> Diphosphate + UDP-glucose (R00289, EC 2.7.7.9). Catalysed by UTP--glucose-1-phosphate uridylyltransferase: B224_0539, B224_3396.
D-Ribulose 5-phosphate <=> D-Xylulose 5-phosphate (R01529, EC 5.1.3.1). Catalysed by ribulose-phosphate 3-epimerase: B224_0891.
D-Ribulose <=> D-Ribulose 5-phosphate. ATP + D-Ribulose <=> ADP + D-Ribulose 5-phosphate (R01526, EC 2.7.1.16). Catalysed by L-ribulokinase: B224_1770.
L-Arabinose <=> L-Ribulose (R01761, EC 5.3.1.4). Catalysed by L-arabinose isomerase: B224_1767.
L-Ribulose <=> L-Ribulose 5-phosphate. ATP + L-Ribulose <=> ADP + L-Ribulose 5-phosphate (R02439, EC 2.7.1.16). Catalysed by L-ribulokinase: B224_1770.
L-Ribulose 5-phosphate <=> D-Xylulose 5-phosphate (R05850, EC 5.1.3.4). Catalysed by L-ribulose-5-phosphate 4-epimerase: B224_1768.

This pathway is Pentose and glucuronate interconversions - Aeromonas media.
KEGG pathway amed00040
Class: Metabolism > Carbohydrate metabolism
